Organism: Spongiibacter nanhainus. Proteins placed by automatic annotation (unreviewed entries).

Sub-pathway: (S)-tetrahydrodipicolinate from L-aspartate
Step 1 of 4: aspartate kinase (EC 2.7.2.4). Genes: I6N98_07480 (A0A7T4R396)
  L-aspartate + ATP = 4-phospho-L-aspartate + ADP [RHEA:23776]
Step 2 of 4: aspartate-semialdehyde dehydrogenase (EC 1.2.1.11). Genes: asd (I6N98_10230, A0A7T4R452)
  L-aspartate 4-semialdehyde + phosphate + NADP(+) = 4-phospho-L-aspartate + NADPH + H(+) [RHEA:24284]
Step 3 of 4: 4-hydroxy-tetrahydrodipicolinate synthase (EC 4.3.3.7). Genes: dapA (I6N98_10705, A0A7T4QXZ3)
  L-aspartate 4-semialdehyde + pyruvate = (2S,4S)-4-hydroxy-2,3,4,5-tetrahydrodipicolinate + H2O + H(+) [RHEA:34171]
Step 4 of 4: 4-hydroxy-tetrahydrodipicolinate reductase (EC 1.17.1.8). Genes: dapB (I6N98_15445, A0A7T4QZX8)
  (S)-2,3,4,5-tetrahydrodipicolinate + NAD(+) + H2O = (2S,4S)-4-hydroxy-2,3,4,5-tetrahydrodipicolinate + NADH + H(+) [RHEA:35323]
  (S)-2,3,4,5-tetrahydrodipicolinate + NADP(+) + H2O = (2S,4S)-4-hydroxy-2,3,4,5-tetrahydrodipicolinate + NADPH + H(+) [RHEA:35331]

Sub-pathway: LL-2,6-diaminopimelate from (S)-tetrahydrodipicolinate (succinylase route)
Step 1 of 3: 2,3,4,5-tetrahydropyridine-2,6-dicarboxylate N-succinyltransferase (EC 2.3.1.117). Genes: dapD (I6N98_12345, A0A7T4UP22)
  (S)-2,3,4,5-tetrahydrodipicolinate + succinyl-CoA + H2O = (S)-2-succinylamino-6-oxoheptanedioate + CoA [RHEA:17325]
Step 3 of 3: succinyl-diaminopimelate desuccinylase (EC 3.5.1.18). Genes: dapE (I6N98_12415, A0A7T4UP18)
  N-succinyl-(2S,6S)-2,6-diaminopimelate + H2O = (2S,6S)-2,6-diaminopimelate + succinate [RHEA:22608]

Sub-pathway: DL-2,6-diaminopimelate from LL-2,6-diaminopimelate
Step 1 of 1: diaminopimelate epimerase (EC 5.1.1.7). Genes: dapF (I6N98_03510, A0A7T4R1Z1)
  (2S,6S)-2,6-diaminopimelate = meso-2,6-diaminopimelate [RHEA:15393]

Sub-pathway: L-lysine from DL-2,6-diaminopimelate
Step 1 of 1: diaminopimelate decarboxylase (EC 4.1.1.20). Genes: lysA (I6N98_03505, A0A7T4R1X6)
  meso-2,6-diaminopimelate + H(+) = L-lysine + CO2 [RHEA:15101]

Pathway: L-lysine biosynthesis via DAP pathway (amino-acid biosynthesis) in Spongiibacter nanhainus.
